Organism: Streptacidiphilus P02-A3a, genome GCF_014084105.1 (Actinomycetota); 30 of 67 orthologous groups of one pathway present.

- DusA, tRNA-dihydrouridine synthase (COG0042; EC 1.3.1.91): GXP74_RS08340 (WP_182450756.1, 388 aa)
  (1) 5,6-dihydrouridine(20) in tRNA + NADP(+) = uridine(20) in tRNA + NADPH + H(+). (2) 5,6-dihydrouridine(20) in tRNA + NAD(+) = uridine(20) in tRNA + NADH + H(+)
- MiaA, tRNA A37 N6-isopentenylltransferase MiaA (COG0324; EC 2.5.1.75): GXP74_RS32200 (WP_225448355.1, 311 aa)
  adenosine(37) in tRNA + dimethylallyl diphosphate = N(6)-dimethylallyladenosine(37) in tRNA + diphosphate
- MiaB, tRNA A37 methylthiotransferase MiaB (COG0621; EC 2.8.4.3): GXP74_RS32215 (WP_255528180.1, 497 aa), GXP74_RS32350 (WP_182454817.1, 494 aa)
  N(6)-dimethylallyladenosine(37) in tRNA + (sulfur carrier)-SH + AH2 + 2 S-adenosyl-L-methionine = 2-methylsulfanyl-N(6)-dimethylallyladenosine(37) in tRNA + (sulfur carrier)-H + 5'-deoxyadenosine + L-methionine + A + S-adenosyl-L-homocysteine + 2 H(+)
- TsaB, tRNA A37 threonylcarbamoyladenosine modification protein TsaB (COG1214): GXP74_RS34975 (WP_182455251.1, 224 aa)
- TsaC, tRNA A37 threonylcarbamoyladenosine synthetase subunit TsaC/SUA5/YrdC (COG0009; EC 2.7.7.87): GXP74_RS33980 (WP_182455087.1, 216 aa)
  L-threonine + hydrogencarbonate + ATP = L-threonylcarbamoyladenylate + diphosphate + H2O
- TsaD, tRNA A37 threonylcarbamoyltransferase TsaD (COG0533; EC 2.3.1.234): GXP74_RS34965 (WP_182455250.1, 364 aa)
  L-threonylcarbamoyladenylate + adenosine(37) in tRNA = N(6)-L-threonylcarbamoyladenosine(37) in tRNA + AMP + H(+)
- TsaE, tRNA A37 threonylcarbamoyladenosine biosynthesis protein TsaE (COG0802): GXP74_RS34990 (WP_182455254.1, 166 aa)
- TcdA, tRNA A37 threonylcarbamoyladenosine dehydratase (COG1179): GXP74_RS18995 (WP_225448039.1, 616 aa)
- Bud32, tRNA A37 threonylcarbamoyltransferase component Bud32 (COG3642): GXP74_RS20350 (WP_182452863.1, 215 aa)
- TrmB, tRNA G46 N7-methylase TrmB (COG0220; EC 2.1.1.33): GXP74_RS37940 (WP_225448748.1, 249 aa)
  guanosine(46) in tRNA + S-adenosyl-L-methionine = N(7)-methylguanosine(46) in tRNA + S-adenosyl-L-homocysteine
- TrmD, tRNA G37 N-methylase TrmD (COG0336; EC 2.1.1.228): GXP74_RS32820 (WP_182454890.1, 274 aa)
  guanosine(37) in tRNA + S-adenosyl-L-methionine = N(1)-methylguanosine(37) in tRNA + S-adenosyl-L-homocysteine + H(+)
- MnmA, tRNA U34 2-thiouridine synthase MnmA/TrmU, contains the PP-loop ATPase domain (COG0482; EC 2.8.1.13): GXP74_RS33305 (WP_182454971.1, 382 aa)
  S-sulfanyl-L-cysteinyl-[protein] + uridine(34) in tRNA + AH2 + ATP = 2-thiouridine(34) in tRNA + L-cysteinyl-[protein] + A + AMP + diphosphate + H(+)
- PcnB, tRNA nucleotidyltransferase/poly(A) polymerase (COG0617; EC 2.7.7.72): GXP74_RS39820 (WP_182456036.1, 508 aa)
  a tRNA precursor + 2 CTP + ATP = a tRNA with a 3' CCA end + 3 diphosphate
- QueC, 7-cyano-7-deazaguanine synthase (queuosine biosynthesis) (COG0603; EC 6.3.4.20): GXP74_RS22100 (WP_182452982.1, 222 aa)
  7-carboxy-7-carbaguanine + NH4(+) + 2 ATP = 7-cyano-7-carbaguanine + 2 AMP + 2 diphosphate + 2 H(+)
- QueD, 6-pyruvoyl-tetrahydropterin synthase (COG0720; EC 4.1.2.50): GXP74_RS02675 (WP_182449797.1, 136 aa), GXP74_RS22095 (WP_182452981.1, 120 aa)
  7,8-dihydroneopterin 3'-triphosphate + H2O = 6-carboxy-5,6,7,8-tetrahydropterin + triphosphate + acetaldehyde + 2 H(+)
- QueE, 7-carboxy-7-deazaguanine synthase NrdG/QueE (COG0602; EC:4.3.99.3): GXP74_RS02680 (WP_225447674.1, 248 aa), GXP74_RS22090 (WP_255528142.1, 209 aa)
  6-carboxy-5,6,7,8-tetrahydropterin + H(+) = 7-carboxy-7-carbaguanine + NH4(+)
- Gcd14, tRNA A58 N-methylase Trm61 (COG2519; EC 2.1.1.220): GXP74_RS03110 (WP_225447685.1, 336 aa), GXP74_RS13130 (WP_182451667.1, 312 aa)
  adenosine(58) in tRNA + S-adenosyl-L-methionine = N(1)-methyladenosine(58) in tRNA + S-adenosyl-L-homocysteine + H(+)
- SpoU, tRNA G18 (ribose-2'-O)-methylase SpoU (COG0566; EC 2.1.1.34): GXP74_RS00275 (WP_225447621.1, 249 aa), GXP74_RS00790 (WP_182449494.1, 278 aa), GXP74_RS13410 (WP_182451715.1, 287 aa), GXP74_RS13900 (WP_182451808.1, 270 aa), GXP74_RS37275 (WP_182455613.1, 322 aa)
  guanosine(18) in tRNA + S-adenosyl-L-methionine = 2'-O-methylguanosine(18) in tRNA + S-adenosyl-L-homocysteine + H(+)
- TadA, tRNA(Arg) A34 adenosine deaminase TadA (COG0590; EC 3.5.4.33): GXP74_RS01060 (WP_182449529.1, 166 aa), GXP74_RS03930 (WP_182450020.1, 147 aa)
  adenosine(34) in tRNA + H2O + H(+) = inosine(34) in tRNA + NH4(+)
- RluF, tRNA(Tyr)-35 pseudouridylate synthase RluF (COG1187): GXP74_RS30110 (WP_182454372.1, 382 aa)
- TilS, tRNA(Ile)-lysidine synthase TilS/MesJ or tRNA-C32 2-thiocytidine synthase TtcA (COG0037; EC 6.3.4.19;EC 2.8.1.-): GXP74_RS03615 (WP_182449962.1, 386 aa), GXP74_RS29825 (WP_182454328.1, 410 aa)
  cytidine(34) in tRNA(Ile2) + L-lysine + ATP = lysidine(34) in tRNA(Ile2) + AMP + diphosphate + H(+)
- Trm4, tRNA-C34 or C48 C5-methylase Trm4/Trm9 (COG0144; EC:2.1.1.229;EC 2.1.1.-): GXP74_RS11545 (WP_182451395.1, 489 aa)
  5-(carboxymethyl)uridine(34) in tRNA + S-adenosyl-L-methionine = 5-(2-methoxy-2-oxoethyl)uridine(34) in tRNA + S-adenosyl-L-homocysteine
- TrmA, tRNA/tmRNA/rRNA uracil-C5-methylase, TrmA/RlmC/RlmD family (COG2265; EC 2.1.1.35;EC 2.1.1.189;EC 2.1.1.190): GXP74_RS31470 (WP_225448331.1, 452 aa)
  uridine(54) in tRNA + S-adenosyl-L-methionine = 5-methyluridine(54) in tRNA + S-adenosyl-L-homocysteine + H(+); uridine(747) in 23S rRNA + S-adenosyl-L-methionine = 5-methyluridine(747) in 23S rRNA + S-adenosyl-L-homocysteine + H(+); uridine(1939) in 23S rRNA + S-adenosyl-L-methionine = 5-methyluridine(1939) in 23S rRNA + S-adenosyl-L-homocysteine + H(+)
- Dcm, tRNA-C38 C5-methylase DNMT2/TRDMT1 (COG0270; EC 2.1.1.204): GXP74_RS02900 (WP_255528221.1, 296 aa)
  cytidine(38) in tRNA + S-adenosyl-L-methionine = 5-methylcytidine(38) in tRNA + S-adenosyl-L-homocysteine + H(+)
- CmoB, tRNA-U34 carboxymethyltransferase CmoB (COG0500; EC 2.5.1.-): GXP74_RS01740 (WP_182449644.1, 231 aa)
- CmoM, tRNA-U34 5-carboxymethoxyuridine methylase CmoM (COG2227; EC:2.1.1.-): GXP74_RS09860 (WP_182456333.1, 250 aa), GXP74_RS10230 (WP_182451178.1, 230 aa), GXP74_RS10240 (WP_182451180.1, 250 aa), GXP74_RS22730 (WP_225448120.1, 273 aa), GXP74_RS23075 (WP_182453151.1, 519 aa), GXP74_RS28155 (WP_182454044.1, 202 aa), GXP74_RS29400 (WP_225448281.1, 225 aa), GXP74_RS29745 (WP_225448295.1, 3876 aa), GXP74_RS32850 (WP_182454896.1, 270 aa), GXP74_RS35840 (WP_182455387.1, 286 aa)
- TapT, tRNA-U47 aminocarboxypropyltransferase TapT (COG1187; EC:2.5.1.25): GXP74_RS30110 (WP_182454372.1, 382 aa)
  a uridine in tRNA + S-adenosyl-L-methionine = a 3-[(3S)-3-amino-3-carboxypropyl]uridine in tRNA + S-methyl-5'-thioadenosine + H(+)
- TrmR, tRNA 5-hydroxyU34 O-methylase TrmR/YrrM (COG4122; EC 2.1.1.-): GXP74_RS05290 (WP_182456158.1, 207 aa), GXP74_RS08910 (WP_182450861.1, 216 aa), GXP74_RS15270 (WP_182452019.1, 223 aa), GXP74_RS16740 (WP_182452272.1, 222 aa), GXP74_RS23495 (WP_182453224.1, 220 aa)
- TruA, tRNA-U38,U39,U40 pseudouridine synthase TruA (COG0101; EC 5.4.99.12): GXP74_RS35065 (WP_182455267.1, 302 aa)
  uridine(38/39/40) in tRNA = pseudouridine(38/39/40) in tRNA
- TruB, tRNA-U55 pseudouridine synthase TruB (COG0130; EC 5.4.99.25): GXP74_RS32530 (WP_182454846.1, 302 aa)
  uridine(55) in tRNA = pseudouridine(55) in tRNA
Not found in this genome: MiaE (COG4445), Pcc1 (COG2892), Trm11 (COG1041), MnmC (COG4121), MnmE (COG0486), MnmG (COG0445), QueA (COG0809), QueFC (COG0780), QueG (COG1600), CCA1 (COG1746), Cgi121 (COG1617), Pus10 (COG1258), SEN2 (COG1676), SelU (COG2603), Tan1 (COG1818), Tgt (COG0343), Thg1 (COG4021), TiaS (COG1571), TmcA (COG1444), TmcAL (COG1323), Trl1 (COG5324), Trm5 (COG2520), Trm7 (COG0293), TrmFO (COG1206), TrmJ (COG0565), TrmK (COG2384), TrmL (COG0219), TrmN6 (COG4123), TrmO (COG1720), TrmY (COG1901), Trm1 (COG1867), Trm10 (COG2419), Trm14 (COG0116), TruD (COG0585), Tyw1 (COG0731), Tyw3 (COG1590),  (COG2117)

Pathway or system: tRNA modification.
